Organism: Eragrostis curvula
Source: MapMan bin assignment (PLAZA 5.0)

Subunit (2):
EJB05_02670, EJB05_02512

Subunit beta (2):
EJB05_15117, EJB05_15175

MapMan bin: Amino acid metabolism > degradation > branched-chain amino acid > branched-chain alpha-keto acid dehydrogenase complex > E1 2-oxoisovalerate dehydrogenase subcomplex
Identifier: 4.2.7.2.1
Parent bin: Amino acid metabolism > degradation > branched-chain amino acid > branched-chain alpha-keto acid dehydrogenase complex
Child terms with annotated genes: Amino acid metabolism > degradation > branched-chain amino acid > branched-chain alpha-keto acid dehydrogenase complex > E1 2-oxoisovalerate dehydrogenase subcomplex > subunit alpha (2); Amino acid metabolism > degradation > branched-chain amino acid > branched-chain alpha-keto acid dehydrogenase complex > E1 2-oxoisovalerate dehydrogenase subcomplex > subunit beta (2)
